# Lactose synthase

Organism: Bos taurus

## Subunits
Alpha-lactalbumin (LALBA, UniProt Q95NE4). Regulatory subunit of lactose synthase, changes the substrate specificity of galactosyltransferase in the mammary gland making glucose a good acceptor substrate for this enzyme. This enables LS to synthesize lactose, the major carbohydrate component of milk. In other tissues, galactosyltransferase transfers galactose onto the N-acetylglucosamine of the oligosaccharide chains in glycoproteins.
Beta-1,4-galactosyltransferase 1 (B4GALT1, UniProt Q8MIG0), 2 copies, EC 2.4.1.-; 2.4.1.22; 2.4.1.90; 2.4.1.38; 2.4.1.-. The Golgi complex form catalyzes the production of lactose in the lactating mammary gland and could also be responsible for the synthesis of complex-type N-linked oligosaccharides in many glycoproteins as well as the carbohydrate moieties of glycolipids.

## Reactions catalysed
D-Glucose + Uridine diphosphategalactose => Uridine 5'-diphosphate + α-Lactose